Usp37
Organism: Mus musculus (translated from human by orthology)
Evidence: text mining, prediction, high-throughput screens or automatic expansion of pathway diagrams; not curated as such by hand
Identifier: A0A087WQE4

Text-mined or predicted regulation:
Atm (Serine-protein kinase ATM) acts on Usp37 [REACH; PMID 34606619]
Transcription factors without a cited paper, each regulates transcription of Usp37: Cebpa, Ctcf, Foxa1, Gata3, Sox2, Spi1 [PAZAR, DoRothEA confidence D]; E2f6 [ENCODE-proximal]; Egr1 [ENCODE-proximal, PAZAR, DoRothEA confidence D]; Nr2c2, Zfx [JASPAR, ReMap, DoRothEA confidence C]